Pyrroloquinoline quinone biosynthesis in Teichococcus rhizosphaerae

Class: Cofactor biosynthesis. Proteins placed by automatic annotation (unreviewed entries).

Member: pyrroloquinoline-quinone synthase (EC 1.3.3.11). Genes: pqqC (CR162_05420, A0A2C7AFV5)
  6-(2-amino-2-carboxyethyl)-7,8-dioxo-1,2,3,4,7,8-hexahydroquinoline-2,4-dicarboxylate + 3 O2 = pyrroloquinoline quinone + 2 H2O2 + 2 H2O + H(+) [RHEA:10692]
Member: PqqA peptide cyclase (EC 1.21.98.4). Genes: pqqE (CR162_08425, A0A2C7AEH8)
  [PQQ precursor protein] + S-adenosyl-L-methionine = E-Y cross-linked-[PQQ precursor protein] + 5'-deoxyadenosine + L-methionine + H(+) [RHEA:56836]
Other members. Genes: pqqD (CR162_08420, A0A2C7A5X4), pqqA (CR162_08430, A0A2C7ABR3), pqqB (CR162_05425, A0A2C7AH45)
